Corynebacterium-Pseudopelargi (paromita98/RECONSTRUCTION-OF-GENOME-SCALE-METABOLIC-MODEL): pyrimidine deoxyribonucleotides de novo biosynthesis I
Organism: Corynebacterium pseudopelargi
50 reactions and 8 genes.

1. ATP phosphohydrolase (protein-secreting), EC 7.1.2.2, 3.6.3.14
   H2O + ATP → Phosphate + H+ + ADP  (cytosol)
   Genes: (NZ_CP033898_1_1429421_1428003 and NZ_CP033898_1_1432111_1430486) or NZ_CP033898_1_1505048_1508482 or NZ_CP033898_1_430464_431228

2. NAD+ phosphohydrolase, EC 3.6.1.23, 3.6.1.9, 3.6.1.19
   H2O + NAD → 2 H+ + AMP + Nicotinamide ribonucleotide  (cytosol)

3. ATP:2'-deoxy-5-hydroxymethylcytidine-5'-diphosphate phosphotransferase, EC 2.7.4.6
   ATP + 2'-Deoxy-5-hydroxymethylcytidine-5'-diphosphate ⇌ ADP + 2'-Deoxy-5-hydroxymethylcytidine-5'-triphosphate  (cytosol)
   Genes: NZ_CP033898_1_560600_561004

4. ATP:UDP phosphotransferase, EC 2.7.4.6
   ATP + UDP ⇌ ADP + UTP  (cytosol)
   Genes: NZ_CP033898_1_560600_561004

5. UTP phosphohydrolase, EC 3.6.1.15
   H2O + UTP → Phosphate + H+ + UDP  (cytosol)

6. Uridine triphosphate pyrophosphohydrolase, EC 3.6.1.23, 3.6.1.9, 3.6.1.19
   H2O + UTP → PPi + 2 H+ + UMP  (cytosol)

7. FAD nucleotidohydrolase, EC 3.6.1.23, 3.6.1.9, 3.6.1.19
   H2O + FAD → 2 H+ + AMP + FMN  (cytosol)

8. TMDSf, EC 2.1.1.45
   5-10-Methylenetetrahydrofolate + dUMP + FMNH2 ⇌ H+ + FMN + Tetrahydrofolate + dTMP  (cytosol)
   Genes: NZ_CP033898_1_1682349_1683149

9. ATP:dTMP phosphotransferase, EC 2.7.4.12, 2.7.4.13, 2.7.4.9
   H+ + ATP + dTMP ⇌ ADP + dTDP  (cytosol)

10. ATP:dTDP phosphotransferase, EC 2.7.4.6
   ATP + dTDP ⇌ ADP + TTP  (cytosol)
   Genes: NZ_CP033898_1_560600_561004

11. NUCLEOSIDE-TRIPHOSPHATASE-RXN, EC 3.6.1.15
   H2O + TTP → Phosphate + H+ + dTDP  (cytosol)

12. UDP-glucose glucophosphohydrolase, EC 3.6.1.23, 3.6.1.9, 3.6.1.19
   H2O + UDP-glucose → 2 H+ + UMP + Glucose-1-phosphate  (cytosol)

13. ATP:GDP phosphotransferase, EC 2.7.4.6
   ATP + GDP ⇌ ADP + GTP  (cytosol)
   Genes: NZ_CP033898_1_560600_561004

14. GTP phosphohydrolase (vesicle-releasing), EC 3.6.1.15
   H2O + GTP → Phosphate + H+ + GDP  (cytosol)

15. GTP diphosphohydrolase (diphosphate-forming), EC 3.6.1.23, 3.6.1.9, 3.6.1.19
   H2O + GTP → PPi + 2 H+ + GMP  (cytosol)

16. 3'-phosphoadenylyl-sulfate sulfohydrolase, EC 3.6.1.23, 3.6.1.9, 3.6.1.19
   H2O + 3-phosphoadenylylsulfate → 2 H+ + Adenosine 3-5-bisphosphate + Sulfate  (cytosol)

17. Thiamin diphosphate phosphohydrolase, EC 3.6.1.15
   H2O + TPP → Phosphate + 2 H+ + Thiamine phosphate  (cytosol)

18. XTP pyrophosphohydrolase, EC 3.6.1.23, 3.6.1.9, 3.6.1.19
   H2O + XTP → PPi + 2 H+ + XMP  (cytosol)

19. Deamino-NAD+ nucleotidohydrolase, EC 3.6.1.23, 3.6.1.9, 3.6.1.19
   H2O + Deamido-NAD → 2 H+ + AMP + Nicotinate ribonucleotide  (cytosol)

20. Dephospho-CoA nucleotidohydrolase, EC 3.6.1.23, 3.6.1.9, 3.6.1.19
   H2O + Dephospho-CoA → 2 H+ + AMP + Phosphopantetheine  (cytosol)

21. Dinucleotide nucleotidohydrolase, EC 3.6.1.23, 3.6.1.9, 3.6.1.19
   H2O + Dinucleotide → 2 Mononucleotide  (cytosol)

22. nucleoside-triphosphatase (XTP), EC 3.6.1.15
   H2O + XTP → Phosphate + H+ + XDP  (cytosol)

23. inosine triphosphate pyrophosphatase, EC 3.6.1.23, 3.6.1.9, 3.6.1.19
   H2O + 6-Thioinosine-5'-triphosphate → PPi + H+ + 6-Thioinosine 5'-monophosphate  (cytosol)

24. ATP:nucleoside-diphosphate phosphotransferase, EC 2.7.4.6
   ATP + NDP ⇌ ADP + NTP  (cytosol)
   Genes: NZ_CP033898_1_560600_561004

25. NTP phosphohydrolase, EC 3.6.1.15
   H2O + NTP → Phosphate + H+ + NDP  (cytosol)

26. CTP phosphohydrolase, EC 3.6.1.15
   H2O + CTP → Phosphate + H+ + CDP  (cytosol)

27. ATP:CDP phosphotransferase, EC 2.7.4.6
   ATP + CDP ⇌ ADP + CTP  (cytosol)
   Genes: NZ_CP033898_1_560600_561004

28. 2'-Deoxycytidine diphosphate:oxidized-thioredoxin 2'-oxidoreductase, EC 1.17.4.1
   CDP + trdrd → H2O + dCDP + trdox  (cytosol)
   Genes: NZ_CP033898_1_481084_483228 and NZ_CP033898_1_484239_485180

29. ATP:dCDP phosphotransferase, EC 2.7.4.6
   ATP + dCDP ⇌ ADP + dCTP  (cytosol)
   Genes: NZ_CP033898_1_560600_561004

30. nucleoside triphosphate phosphohydrolase, EC 3.6.1.15
   H2O + dCTP → Phosphate + H+ + dCDP  (cytosol)

31. 2'-Deoxyribonucleoside diphosphate:oxidized-thioredoxin 2'-oxidoreductase, EC 1.17.4.1
   H2O + trdox + 2'-Deoxyribonucleoside diphosphate ⇌ trdrd + Ribonucleoside diphosphate  (cytosol)
   Genes: NZ_CP033898_1_481084_483228 and NZ_CP033898_1_484239_485180

32. 2'-Deoxyadenosine 5'-diphosphate:oxidized-thioredoxin 2'-oxidoreductase, EC 1.17.4.1
   ADP + trdrd → H2O + dADP + trdox  (cytosol)
   Genes: NZ_CP033898_1_481084_483228 and NZ_CP033898_1_484239_485180

33. ATP:dADP phosphotransferase, EC 2.7.4.6
   ATP + dADP ⇌ ADP + dATP  (cytosol)
   Genes: NZ_CP033898_1_560600_561004

34. nucleoside triphosphate phosphohydrolase, EC 3.6.1.15
   H2O + dATP → Phosphate + H+ + dADP  (cytosol)

35. 2'-Deoxyguanosine 5'-diphosphate:oxidized-thioredoxin 2'-oxidoreductase, EC 1.17.4.1
   GDP + trdrd → H2O + dGDP + trdox  (cytosol)
   Genes: NZ_CP033898_1_481084_483228 and NZ_CP033898_1_484239_485180

36. ATP:dGDP phosphotransferase, EC 2.7.4.6
   ATP + dGDP ⇌ ADP + dGTP  (cytosol)
   Genes: NZ_CP033898_1_560600_561004

37. 2'-Deoxyguanosine 5'-triphosphate diphosphohydrolase, EC 3.6.1.23, 3.6.1.9, 3.6.1.19
   H2O + dGTP → PPi + 2 H+ + dGMP  (cytosol)

38. nucleoside triphosphate phosphohydrolase, EC 3.6.1.15
   H2O + dGTP → Phosphate + H+ + dGDP  (cytosol)

39. 2'-Deoxyuridine 5'-diphosphate:oxidized-thioredoxin 2'-oxidoreductase, EC 1.17.4.1
   UDP + trdrd → H2O + dUDP + trdox  (cytosol)
   Genes: NZ_CP033898_1_481084_483228 and NZ_CP033898_1_484239_485180

40. ATP:dUMP phosphotransferase, EC 2.7.4.12, 2.7.4.13, 2.7.4.9
   H+ + ATP + dUMP ⇌ ADP + dUDP  (cytosol)

41. ATP:dUDP phosphotransferase, EC 2.7.4.6
   ATP + dUDP ⇌ ADP + dUTP  (cytosol)
   Genes: NZ_CP033898_1_560600_561004

42. dUTP nucleotidohydrolase, EC 3.6.1.23, 3.6.1.9, 3.6.1.19
   H2O + dUTP → PPi + 2 H+ + dUMP  (cytosol)

43. 5,10-Methylenetetrahydrofolate:dUMP C-methyltransferase, EC 2.1.1.45
   5-10-Methylenetetrahydrofolate + dUMP → Dihydrofolate + dTMP  (cytosol)
   Genes: NZ_CP033898_1_1682349_1683149

44. dUTP nucleotidohydrolase, EC 3.6.1.15
   H2O + dUTP → Phosphate + H+ + dUDP  (cytosol)

45. ITP phosphohydrolase, EC 3.6.1.15
   H2O + ITP → Phosphate + H+ + IDP  (cytosol)

46. ATP:IDP phosphotransferase, EC 2.7.4.6
   ATP + IDP ⇌ ADP + ITP  (cytosol)
   Genes: NZ_CP033898_1_560600_561004

47. Inosine 5'-triphosphate pyrophosphohydrolase, EC 3.6.1.23, 3.6.1.9, 3.6.1.19
   H2O + ITP → PPi + 2 H+ + IMP  (cytosol)

48. ATP:dIDP phosphotransferase, EC 2.7.4.6
   ATP + dIDP ⇌ ADP + dITP  (cytosol)
   Genes: NZ_CP033898_1_560600_561004

49. 2'-Deoxyinosine-5'-triphosphate pyrophosphohydrolase, EC 3.6.1.23, 3.6.1.9, 3.6.1.19
   H2O + dITP → PPi + 2 H+ + dIMP  (cytosol)

50. nucleoside-triphosphatase (dITP), EC 3.6.1.15
   H2O + dITP → Phosphate + H+ + dIDP  (cytosol)